AGORA2 Actinomyces gerencseriae DSM 6844: Pentose and glucuronate interconversions
Organism: Actinomyces gerencseriae DSM 6844
4 reactions and 6 genes.

1. L-arabinitol:NADP oxidoreductase, EC 1.1.1.21
   L-arabinitol + NADP+ <=> L-arabinose + H+ + NADPH  (cytosol)
   Genes: G448_RS0112415 or G448_RS0101775
   MetaNetX MNXR757

2. L-ribulose-phosphate 4-epimerase, EC 5.1.3.4
   L-Ribulose 5-phosphate <=> D-xylulose 5-phosphate(2-)  (cytosol)
   Genes: G448_RS0111530 or G448_RS0111505
   MetaNetX MNXR4588

3. Rhamnulokinase, EC 2.7.1.5
   ATP + L-xylulose <=> ADP + H+ + L-Xylulose 1-phosphate  (cytosol)
   Genes: G448_RS0106655
   MetaNetX MNXR73818

4. xylose isomerase, EC 5.3.1.5
   aldehydo-D-xylose <=> D-xylulose  (cytosol)
   Genes: G448_RS0111425
   MetaNetX MNXR93714

Genes: G448_RS0112415, G448_RS0101775, G448_RS0111530, G448_RS0111505, G448_RS0106655, G448_RS0111425